A KEGG organism pathway
Organism: Malus sylvestris (European crab apple) (Eukaryotes > Plants > Eudicots > Rose family)
Genes are placed on KEGG's reference pathway by orthology. The organism may not use every step.

Reaction sequence 1
1. Pyruvate + Thiamin diphosphate => 2-(alpha-Hydroxyethyl)thiamine diphosphate. Pyruvate + Thiamin diphosphate <=> 2-(alpha-Hydroxyethyl)thiamine diphosphate + CO2 (R00014, EC 1.2.4.1). Catalysed by pyruvate dehydrogenase E1 component subunit alpha: 126596138, 126607883, 126622755, 126629813; pyruvate dehydrogenase E1 component subunit beta: 126596848, 126608328, 126623214.
2. 2-(alpha-Hydroxyethyl)thiamine diphosphate + Enzyme N6-(lipoyl)lysine <=> [Dihydrolipoyllysine-residue acetyltransferase] S-acetyldihydrolipoyllysine + Thiamin diphosphate (R03270, EC 1.2.4.1). Catalysed by pyruvate dehydrogenase E1 component subunit alpha: 126596138, 126607883, 126622755, 126629813; pyruvate dehydrogenase E1 component subunit beta: 126596848, 126608328, 126623214.
3. [Dihydrolipoyllysine-residue acetyltransferase] S-acetyldihydrolipoyllysine => Acetyl-CoA + Enzyme N6-(dihydrolipoyl)lysine. Acetyl-CoA + Enzyme N6-(dihydrolipoyl)lysine <=> CoA + [Dihydrolipoyllysine-residue acetyltransferase] S-acetyldihydrolipoyllysine (R02569, EC 2.3.1.12). Catalysed by pyruvate dehydrogenase E2 component (dihydrolipoyllysine-residue acetyltransferase): 126581905, 126588050, LTA2 (126595515), 126608248, 126611304, 126619212, 126622404, 126629129.
- Alternative to steps 1-3: Pyruvate => Acetyl-CoA. Pyruvate + CoA + NAD+ <=> Acetyl-CoA + CO2 + NADH + H+ (R00209, EC 1.2.1.104). Catalysed by pyruvate dehydrogenase E1 component subunit alpha: 126596138, 126607883, 126622755, 126629813; pyruvate dehydrogenase E1 component subunit beta: 126596848, 126608328, 126623214; dihydrolipoyl dehydrogenase: MTLPD2 (126595115), LOC126596626 (126596626), LOC126607044 (126607044), LOC126608458 (126608458); pyruvate dehydrogenase E2 component (dihydrolipoyllysine-residue acetyltransferase): 126581905, 126588050, LTA2, 126608248, 126611304, 126619212, 126622404, 126629129.
4. Enzyme N6-(dihydrolipoyl)lysine <=> Enzyme N6-(lipoyl)lysine. Enzyme N6-(dihydrolipoyl)lysine + NAD+ <=> Enzyme N6-(lipoyl)lysine + NADH + H+ (R07618, EC 1.8.1.4). Catalysed by dihydrolipoyl dehydrogenase: MTLPD2, LOC126596626, LOC126607044, LOC126608458.

Reaction sequence 2
1. Octanoyl-[acp] => [Lipoyl-carrier protein E2]-N6-octanoyl-L-lysine. Octanoyl-[acp] + Lipoyl-carrier protein E2 <=> [Lipoyl-carrier protein E2]-N6-octanoyl-L-lysine + Acyl-carrier protein (R12427, EC 2.3.1.181). Catalysed by lipoyl(octanoyl) transferase: 126624977.
2. [Lipoyl-carrier protein E2]-N6-octanoyl-L-lysine => Enzyme N6-(dihydrolipoyl)lysine. [Lipoyl-carrier protein E2]-N6-octanoyl-L-lysine + [Fe-S] cluster scaffold protein carrying a [4Fe-4S]2+ cluster + 2 S-Adenosyl-L-methionine + 2 Reduced [2Fe-2S] ferredoxin + 8 H+ <=> Enzyme N6-(dihydrolipoyl)lysine + [Fe-S] cluster scaffold protein + 2 Hydrogen sulfide + 4 Fe2+ + 2 L-Methionine + 2 5'-Deoxyadenosine + 2 Oxidized [2Fe-2S] ferredoxin (R12423, EC 2.8.1.8). Catalysed by lipoyl synthase: 126583270, 126610099.
3. From the substrate of step 1: Octanoyl-[acp] => [Glycine cleavage system H]-N6-octanoyl-L-lysine. Octanoyl-[acp] + Glycine cleavage system H <=> [Glycine cleavage system H]-N6-octanoyl-L-lysine + Acyl-carrier protein (R12428, EC 2.3.1.181). Catalysed by lipoyl(octanoyl) transferase: 126624977; lipoyl(octanoyl) transferase 2: LIP2 (126616103).
4. [Glycine cleavage system H]-N6-octanoyl-L-lysine => Dihydrolipoylprotein. [Glycine cleavage system H]-N6-octanoyl-L-lysine + [Fe-S] cluster scaffold protein carrying a [4Fe-4S]2+ cluster + 2 S-Adenosyl-L-methionine + 2 Reduced [2Fe-2S] ferredoxin + 8 H+ <=> Dihydrolipoylprotein + [Fe-S] cluster scaffold protein + 2 Hydrogen sulfide + 4 Fe2+ + 2 L-Methionine + 2 5'-Deoxyadenosine + 2 Oxidized [2Fe-2S] ferredoxin (R12424, EC 2.8.1.8). Catalysed by lipoyl synthase: 126583270, 126610099.

Reaction sequence 3 (genes listed for only part of it)
1. Glycine + Lipoylprotein => [Protein]-S8-aminomethyldihydrolipoyllysine + CO2. Reaction R03425. No gene is listed for this step.
2. [Protein]-S8-aminomethyldihydrolipoyllysine + Tetrahydrofolate <=> Dihydrolipoylprotein + 5,10-Methylenetetrahydrofolate + Ammonia (R04125, EC 2.1.2.10). Catalysed by glycine cleavage system T protein (aminomethyltransferase): LOC126586420 (126586420), LOC126621604 (126621604).
3. Dihydrolipoylprotein <=> Lipoylprotein. Dihydrolipoylprotein + NAD+ <=> Lipoylprotein + NADH + H+ (R03815, EC 1.8.1.4). Catalysed by dihydrolipoyl dehydrogenase: MTLPD2, LOC126596626, LOC126607044, LOC126608458.
4. From the substrate of step 2: Glycine + Tetrahydrofolate => Ammonia + 5,10-Methylenetetrahydrofolate. Glycine + Tetrahydrofolate + NAD+ <=> 5,10-Methylenetetrahydrofolate + Ammonia + CO2 + NADH + H+ (R01221, EC 1.4.1.27). Catalysed by dihydrolipoyl dehydrogenase: MTLPD2, LOC126596626, LOC126607044, LOC126608458; glycine cleavage system T protein (aminomethyltransferase): LOC126586420, LOC126621604; glycine cleavage system H protein: 126586039, 126622174.

Further reactions
- Links Enzyme N6-(dihydrolipoyl)lysine + 2-Methylpropanoyl-CoA and [Dihydrolipoyllysine-residue (2-methylpropanoyl)transferase] S-(2-methylpropanoyl)dihydrolipoyllysine. 2-Methylpropanoyl-CoA + Enzyme N6-(dihydrolipoyl)lysine <=> CoA + [Dihydrolipoyllysine-residue (2-methylpropanoyl)transferase] S-(2-methylpropanoyl)dihydrolipoyllysine (R02662, EC 2.3.1.168). Catalysed by 2-oxoisovalerate dehydrogenase E2 component (dihydrolipoyl transacylase): 126596081, 126608357.
- Links Enzyme N6-(dihydrolipoyl)lysine + (S)-2-Methylbutanoyl-CoA and [Dihydrolipoyllysine-residue (2-methylpropanoyl)transferase] S-(2-methylbutanoyl)dihydrolipoyllysine. (S)-2-Methylbutanoyl-CoA + Enzyme N6-(dihydrolipoyl)lysine <=> CoA + [Dihydrolipoyllysine-residue (2-methylpropanoyl)transferase] S-(2-methylbutanoyl)dihydrolipoyllysine (R03174, EC 2.3.1.168). Catalysed by 2-oxoisovalerate dehydrogenase E2 component (dihydrolipoyl transacylase): 126596081, 126608357.
- Links Enzyme N6-(dihydrolipoyl)lysine + 3-Methylbutanoyl-CoA and [Dihydrolipoyllysine-residue (2-methylpropanoyl)transferase] S-(3-methylbutanoyl)dihydrolipoyllysine. 3-Methylbutanoyl-CoA + Enzyme N6-(dihydrolipoyl)lysine <=> CoA + [Dihydrolipoyllysine-residue (2-methylpropanoyl)transferase] S-(3-methylbutanoyl)dihydrolipoyllysine (R04097, EC 2.3.1.168). Catalysed by 2-oxoisovalerate dehydrogenase E2 component (dihydrolipoyl transacylase): 126596081, 126608357.
- 2-Oxoglutarate + Thiamin diphosphate => 3-Carboxy-1-hydroxypropyl-ThPP. 2-Oxoglutarate + Thiamin diphosphate <=> 3-Carboxy-1-hydroxypropyl-ThPP + CO2 (R00621, EC 1.2.4.2). Catalysed by 2-oxoglutarate dehydrogenase E1 component: 126599223, 126629368, 126633876.
- 3-Carboxy-1-hydroxypropyl-ThPP + Enzyme N6-(lipoyl)lysine <=> [Dihydrolipoyllysine-residue succinyltransferase] S-succinyldihydrolipoyllysine + Thiamin diphosphate (R03316, EC 1.2.4.2). Catalysed by 2-oxoglutarate dehydrogenase E1 component: 126599223, 126629368, 126633876.
- Links Thiamin diphosphate + 3-Methyl-2-oxobutanoic acid and 2-Methyl-1-hydroxypropyl-ThPP. 3-Methyl-2-oxobutanoic acid + Thiamin diphosphate <=> 2-Methyl-1-hydroxypropyl-ThPP + CO2 (R07599, EC 1.2.4.4). Catalysed by 2-oxoisovalerate dehydrogenase E1 component subunit alpha: LOC126604611 (126604611), LOC126617794 (126617794).
- Links 2-Methyl-1-hydroxypropyl-ThPP + Enzyme N6-(lipoyl)lysine and Thiamin diphosphate + [Dihydrolipoyllysine-residue (2-methylpropanoyl)transferase] S-(2-methylpropanoyl)dihydrolipoyllysine. 2-Methyl-1-hydroxypropyl-ThPP + Enzyme N6-(lipoyl)lysine <=> [Dihydrolipoyllysine-residue (2-methylpropanoyl)transferase] S-(2-methylpropanoyl)dihydrolipoyllysine + Thiamin diphosphate (R07600, EC 1.2.4.4). Catalysed by 2-oxoisovalerate dehydrogenase E1 component subunit alpha: LOC126604611, LOC126617794.
- Links Thiamin diphosphate + 4-Methyl-2-oxopentanoate and 3-Methyl-1-hydroxybutyl-ThPP. 4-Methyl-2-oxopentanoate + Thiamin diphosphate <=> 3-Methyl-1-hydroxybutyl-ThPP + CO2 (R07601, EC 1.2.4.4). Catalysed by 2-oxoisovalerate dehydrogenase E1 component subunit alpha: LOC126604611, LOC126617794.
- Links 3-Methyl-1-hydroxybutyl-ThPP + Enzyme N6-(lipoyl)lysine and Thiamin diphosphate + [Dihydrolipoyllysine-residue (2-methylpropanoyl)transferase] S-(3-methylbutanoyl)dihydrolipoyllysine. 3-Methyl-1-hydroxybutyl-ThPP + Enzyme N6-(lipoyl)lysine <=> [Dihydrolipoyllysine-residue (2-methylpropanoyl)transferase] S-(3-methylbutanoyl)dihydrolipoyllysine + Thiamin diphosphate (R07602, EC 1.2.4.4). Catalysed by 2-oxoisovalerate dehydrogenase E1 component subunit alpha: LOC126604611, LOC126617794.
- Links Thiamin diphosphate + (S)-3-Methyl-2-oxopentanoic acid and 2-Methyl-1-hydroxybutyl-ThPP. (S)-3-Methyl-2-oxopentanoic acid + Thiamin diphosphate <=> 2-Methyl-1-hydroxybutyl-ThPP + CO2 (R07603, EC 1.2.4.4). Catalysed by 2-oxoisovalerate dehydrogenase E1 component subunit alpha: LOC126604611, LOC126617794.
- Links 2-Methyl-1-hydroxybutyl-ThPP + Enzyme N6-(lipoyl)lysine and Thiamin diphosphate + [Dihydrolipoyllysine-residue (2-methylpropanoyl)transferase] S-(2-methylbutanoyl)dihydrolipoyllysine. 2-Methyl-1-hydroxybutyl-ThPP + Enzyme N6-(lipoyl)lysine <=> [Dihydrolipoyllysine-residue (2-methylpropanoyl)transferase] S-(2-methylbutanoyl)dihydrolipoyllysine + Thiamin diphosphate (R07604, EC 1.2.4.4). Catalysed by 2-oxoisovalerate dehydrogenase E1 component subunit alpha: LOC126604611, LOC126617794.
- [Dihydrolipoyllysine-residue succinyltransferase] S-glutaryldihydrolipoyllysine => Enzyme N6-(dihydrolipoyl)lysine + Glutaryl-CoA. Glutaryl-CoA + Enzyme N6-(dihydrolipoyl)lysine <=> CoA + [Dihydrolipoyllysine-residue succinyltransferase] S-glutaryldihydrolipoyllysine (R02571, EC 2.3.1.61). Catalysed by 2-oxoglutarate dehydrogenase E2 component (dihydrolipoamide succinyltransferase): 126583351, 126612294, 126615869.
- [Dihydrolipoyllysine-residue succinyltransferase] S-succinyldihydrolipoyllysine => Succinyl-CoA + Enzyme N6-(dihydrolipoyl)lysine. Succinyl-CoA + Enzyme N6-(dihydrolipoyl)lysine <=> CoA + [Dihydrolipoyllysine-residue succinyltransferase] S-succinyldihydrolipoyllysine (R02570, EC 2.3.1.61). Catalysed by 2-oxoglutarate dehydrogenase E2 component (dihydrolipoamide succinyltransferase): 126583351, 126612294, 126615869.

The pathway described above: Lipoic acid metabolism - Malus sylvestris (European crab apple)
KEGG pathway msyl00785
Class: Metabolism > Metabolism of cofactors and vitamins

Modules complete in this genome
- Pyruvate oxidation, pyruvate => acetyl-CoA (M00307)
- Lipoic acid biosynthesis, plants and bacteria, octanoyl-ACP => dihydrolipoyl-E2/H (M00881)
- Lipoic acid biosynthesis, eukaryotes, octanoyl-ACP => dihydrolipoyl-H (M00882)
